Zpz_sc00658.1.g00160.1.am.mk targets (part 10 of 18)
Zoysia pacifica, PlantRegMap

Genes with the motif in their promoter, continued:
Zpz_sc00587.1.g00180.1.am.mk Zpz_sc00194.1.g00290.1.am.mk Zpz_sc00287.1.g00210.1.am.mk Zpz_sc02445.1.g00010.1.sm.mk Zpz_sc00865.1.g00140.1.sm.mkhc Zpz_sc00550.1.g00340.1.am.mk Zpz_sc02844.1.g00070.1.am.mk Zpz_sc00001.1.g02060.1.am.mk Zpz_sc00394.1.g00230.1.sm.mk Zpz_sc03098.1.g00050.1.am.mkhc Zpz_sc00362.1.g00140.1.am.mkhc Zpz_sc00101.1.g00230.1.sm.mk Zpz_sc00924.1.g00150.1.sm.mkhc Zpz_sc02168.1.g00090.1.sm.mkhc Zpz_sc00022.1.g00710.1.am.mk Zpz_sc00155.1.g00030.1.am.mkhc Zpz_sc03497.1.g00020.1.am.mk Zpz_sc00487.1.g00070.1.am.mk Zpz_sc01680.1.g00190.1.am.mk Zpz_sc00022.1.g00350.1.sm.mk Zpz_sc00110.1.g00080.1.am.mkhc Zpz_sc02182.1.g00010.1.sm.mkhc Zpz_sc00158.1.g00570.1.am.mk Zpz_sc00517.1.g00300.1.sm.mk Zpz_sc01496.1.g00040.1.sm.mk
Zpz_sc01864.1.g00060.1.am.mk Zpz_sc04088.1.g00030.1.am.mk Zpz_sc02863.1.g00090.1.am.mk Zpz_sc01352.1.g00210.1.am.mk Zpz_sc00080.1.g00220.1.am.mkhc Zpz_sc03583.1.g00070.1.am.mk Zpz_sc02607.1.g00110.1.sm.mk Zpz_sc00700.1.g00310.1.am.mkhc Zpz_sc01683.1.g00170.1.es.mkhc Zpz_sc00111.1.g00440.1.sm.mkhc Zpz_sc00243.1.g00330.1.sm.mkhc Zpz_sc00916.1.g00290.1.am.mk Zpz_sc01658.1.g00040.1.am.mk Zpz_sc01334.1.g00090.1.sm.mkhc Zpz_sc00052.1.g00120.1.sm.mk Zpz_sc03480.1.g00010.1.am.mk Zpz_sc03717.1.g00040.1.am.mkhc Zpz_sc01689.1.g00120.1.sm.mk Zpz_sc00031.1.g00170.1.sm.mkhc Zpz_sc01054.1.g00100.1.am.mk Zpz_sc03359.1.g00070.1.sm.mkhc Zpz_sc02839.1.g00080.1.sm.mkhc Zpz_sc00240.1.g00030.1.am.mk Zpz_sc00077.1.g00520.1.am.mkhc Zpz_sc01365.1.g00100.1.sm.mkhc
Zpz_sc00996.1.g00100.1.am.mkhc Zpz_sc01658.1.g00050.1.am.mk Zpz_sc02623.1.g00030.1.sm.mkhc Zpz_sc00261.1.g00570.1.sm.mkhc Zpz_sc02405.1.g00060.1.am.mk Zpz_sc00095.1.g00420.1.am.mk Zpz_sc01021.1.g00090.1.am.mk Zpz_sc00650.1.g00230.1.sm.mkhc Zpz_sc00016.1.g01210.1.sm.mkhc Zpz_sc00574.1.g00010.1.am.mk Zpz_sc00282.1.g00530.1.am.mk Zpz_sc00047.1.g00300.1.am.mk Zpz_sc01060.1.g00030.1.sm.mkhc Zpz_sc01776.1.g00100.1.am.mk Zpz_sc03523.1.g00060.1.sm.mk Zpz_sc02508.1.g00030.1.am.mk Zpz_sc02557.1.g00010.1.am.mk Zpz_sc00856.1.g00340.1.am.mk Zpz_sc01547.1.g00030.1.am.mkhc Zpz_sc03130.1.g00050.1.am.mk Zpz_sc03306.1.g00070.1.am.mk Zpz_sc00972.1.g00070.1.sm.mk Zpz_sc06384.1.g00010.1.am.mk Zpz_sc03047.1.g00040.1.sm.mk Zpz_sc00768.1.g00190.1.sm.mkhc
Zpz_sc04639.1.g00060.1.am.mkhc Zpz_sc01277.1.g00210.1.am.mk Zpz_sc00194.1.g00240.1.am.mk Zpz_sc00040.1.g00150.1.es.mkhc Zpz_sc00074.1.g00610.1.sm.mk Zpz_sc01796.1.g00140.1.sm.mkhc Zpz_sc04577.1.g00050.1.am.mk Zpz_sc00257.1.g00440.1.sm.mk Zpz_sc00037.1.g00410.1.sm.mk Zpz_sc02886.1.g00030.1.am.mk Zpz_sc00417.1.g00030.1.am.mk Zpz_sc00018.1.g00420.1.am.mk Zpz_sc02373.1.g00050.1.sm.mkhc Zpz_sc00277.1.g00360.1.am.mk Zpz_sc01220.1.g00200.1.sm.mk Zpz_sc02430.1.g00050.1.sm.mk Zpz_sc02596.1.g00020.1.am.mk Zpz_sc00448.1.g00300.1.am.mk Zpz_sc00645.1.g00180.1.sm.mk Zpz_sc04066.1.g00030.1.am.mk Zpz_sc01587.1.g00050.1.sm.mk Zpz_sc02098.1.g00020.1.sm.mkhc Zpz_sc02210.1.g00080.1.am.mk Zpz_sc00853.1.g00160.1.sm.mkhc Zpz_sc00530.1.g00330.1.sm.mkhc
Zpz_sc01929.1.g00040.1.am.mk Zpz_sc01631.1.g00120.1.am.mk Zpz_sc00555.1.g00050.1.am.mk Zpz_sc00992.1.g00110.1.am.mk Zpz_sc00366.1.g00270.1.sm.mk Zpz_sc00993.1.g00050.1.am.mk Zpz_sc01870.1.g00050.1.am.mk Zpz_sc02153.1.g00120.1.sm.mkhc Zpz_sc00680.1.g00050.1.am.mk Zpz_sc01027.1.g00060.1.am.mk Zpz_sc09033.1.g00010.1.am.mk Zpz_sc01095.1.g00100.1.sm.mk Zpz_sc00014.1.g00180.1.sm.mk Zpz_sc00165.1.g00620.1.am.mk Zpz_sc00004.1.g00930.1.sm.mk Zpz_sc00010.1.g00330.1.am.mk Zpz_sc01330.1.g00200.1.am.mk Zpz_sc00050.1.g00210.1.am.mk Zpz_sc00454.1.g00070.1.am.mk Zpz_sc00148.1.g00380.1.sm.mkhc Zpz_sc02819.1.g00010.1.sm.mk Zpz_sc00493.1.g00010.1.am.mk Zpz_sc01660.1.g00080.1.sm.mkhc Zpz_sc00220.1.g00180.1.am.mkhc Zpz_sc00127.1.g00050.1.sm.mkhc
Zpz_sc00693.1.g00090.1.am.mkhc Zpz_sc00143.1.g00560.1.sm.mk Zpz_sc00146.1.g00550.1.sm.mkhc Zpz_sc00288.1.g00050.1.sm.mkhc Zpz_sc02895.1.g00070.1.sm.mk Zpz_sc00027.1.g01030.1.sm.mk Zpz_sc01525.1.g00040.1.am.mkhc Zpz_sc03839.1.g00040.1.sm.mkhc Zpz_sc02160.1.g00040.1.am.mk Zpz_sc01162.1.g00050.1.am.mkhc Zpz_sc00220.1.g00310.1.sm.mkhc Zpz_sc00016.1.g00250.1.am.mk Zpz_sc00174.1.g00330.1.sm.mkhc Zpz_sc02125.1.g00020.1.am.mk Zpz_sc00538.1.g00040.1.am.mk Zpz_sc00091.1.g00440.1.sm.mkhc Zpz_sc03621.1.g00030.1.sm.mk Zpz_sc00461.1.g00240.1.am.mk Zpz_sc05948.1.g00010.1.am.mk Zpz_sc00309.1.g00380.1.sm.mkhc Zpz_sc02059.1.g00090.1.sm.mkhc Zpz_sc02997.1.g00030.1.am.mk Zpz_sc01703.1.g00120.1.sm.mk Zpz_sc00055.1.g00260.1.sm.mkhc Zpz_sc00198.1.g00120.1.am.mkhc
Zpz_sc01121.1.g00050.1.sm.mk Zpz_sc00631.1.g00170.1.sm.mk Zpz_sc00016.1.g00310.1.am.mkhc Zpz_sc05334.1.g00010.1.sm.mk Zpz_sc01861.1.g00090.1.am.mk Zpz_sc01324.1.g00150.1.am.mk Zpz_sc02211.1.g00070.1.am.mkhc Zpz_sc04534.1.g00020.1.am.mkhc Zpz_sc00461.1.g00250.1.am.mkhc Zpz_sc00981.1.g00030.1.sm.mkhc Zpz_sc04200.1.g00030.1.sm.mkhc Zpz_sc03328.1.g00070.1.am.mk Zpz_sc00605.1.g00140.1.sm.mk Zpz_sc00004.1.g00590.1.am.mk Zpz_sc00036.1.g01060.1.am.mkhc Zpz_sc01900.1.g00060.1.am.mkhc Zpz_sc04099.1.g00040.1.sm.mk Zpz_sc01536.1.g00090.1.sm.mk Zpz_sc00364.1.g00170.1.sm.mkhc Zpz_sc00438.1.g00190.1.sm.mk Zpz_sc00899.1.g00140.1.sm.mkhc Zpz_sc04315.1.g00010.1.sm.mkhc Zpz_sc00363.1.g00310.1.am.mk Zpz_sc01289.1.g00180.1.sm.mk Zpz_sc02548.1.g00080.1.sm.mk
Zpz_sc02462.1.g00050.1.am.mk Zpz_sc00292.1.g00370.1.sm.mkhc Zpz_sc01202.1.g00130.1.sm.mkhc Zpz_sc04056.1.g00030.1.am.mk Zpz_sc02365.1.g00030.1.sm.mk Zpz_sc00132.1.g00530.1.sm.mk Zpz_sc01055.1.g00200.1.sm.mkhc Zpz_sc00349.1.g00040.1.am.mk Zpz_sc03803.1.g00030.1.sm.mk Zpz_sc00939.1.g00030.1.sm.mk Zpz_sc00889.1.g00370.1.sm.mk Zpz_sc02156.1.g00070.1.am.mk Zpz_sc03412.1.g00010.1.am.mk Zpz_sc00381.1.g00400.1.am.mkhc Zpz_sc01928.1.g00010.1.sm.mk Zpz_sc02770.1.g00080.1.am.mk Zpz_sc01224.1.g00260.1.sm.mkhc Zpz_sc01370.1.g00140.1.sm.mk Zpz_sc00254.1.g00240.1.am.mk Zpz_sc00149.1.g00270.1.sm.mk Zpz_sc01377.1.g00070.1.am.mk Zpz_sc00277.1.g00010.1.am.mk Zpz_sc00637.1.g00030.1.am.mk Zpz_sc03927.1.g00070.1.sm.mkhc Zpz_sc02302.1.g00140.1.am.mk
Zpz_sc02510.1.g00120.1.am.mk Zpz_sc00322.1.g00040.1.sm.mk Zpz_sc01266.1.g00090.1.am.mk Zpz_sc01221.1.g00180.1.sm.mkhc Zpz_sc00918.1.g00100.1.sm.mkhc Zpz_sc02404.1.g00050.1.am.mk Zpz_sc00148.1.g00020.1.sm.mk Zpz_sc03534.1.g00050.1.sm.mkhc Zpz_sc01742.1.g00050.1.sm.mk Zpz_sc03730.1.g00020.1.sm.mkhc Zpz_sc01942.1.g00130.1.sm.mk Zpz_sc00175.1.g00050.1.sm.mk Zpz_sc01939.1.g00030.1.sm.mkhc Zpz_sc05715.1.g00030.1.am.mk Zpz_sc02980.1.g00050.1.sm.mkhc Zpz_sc03941.1.g00020.1.sm.mk Zpz_sc00521.1.g00250.1.am.mk Zpz_sc00763.1.g00180.1.sm.mkhc Zpz_sc04873.1.g00030.1.sm.mk Zpz_sc00036.1.g01040.1.am.mk Zpz_sc02744.1.g00060.1.am.mk Zpz_sc01578.1.g00010.1.sm.mk Zpz_sc00622.1.g00160.1.sm.mkhc Zpz_sc03437.1.g00010.1.sm.mkhc Zpz_sc00578.1.g00070.1.sm.mkhc
Zpz_sc01415.1.g00030.1.am.mk Zpz_sc01202.1.g00110.1.sm.mkhc Zpz_sc00130.1.g00110.1.sm.mkhc Zpz_sc02131.1.g00100.1.sm.mk Zpz_sc03832.1.g00020.1.am.mk Zpz_sc00021.1.g00280.1.sm.mk Zpz_sc02458.1.g00010.1.am.mk Zpz_sc01556.1.g00180.1.am.mk Zpz_sc03925.1.g00030.1.am.mkhc Zpz_sc01877.1.g00030.1.sm.mkhc Zpz_sc00311.1.g00050.1.am.mk Zpz_sc00477.1.g00040.1.sm.mk Zpz_sc01515.1.g00100.1.sm.mkhc Zpz_sc05528.1.g00030.1.sm.mkhc Zpz_sc01469.1.g00020.1.sm.mk Zpz_sc01602.1.g00090.1.sm.mkhc Zpz_sc00777.1.g00120.1.am.mkhc Zpz_sc01003.1.g00190.1.sm.mk Zpz_sc03383.1.g00060.1.am.mk Zpz_sc00117.1.g00110.1.sm.mkhc Zpz_sc00810.1.g00140.1.sm.mkhc Zpz_sc01916.1.g00090.1.sm.mk Zpz_sc00522.1.g00010.1.am.mk Zpz_sc00157.1.g00040.1.am.mk Zpz_sc00251.1.g00260.1.sm.mkhc
Zpz_sc07642.1.g00010.1.am.mk Zpz_sc02806.1.g00010.1.am.mk Zpz_sc01211.1.g00280.1.es.mkhc Zpz_sc01325.1.g00090.1.sm.mk Zpz_sc00721.1.g00270.1.sm.mkhc Zpz_sc03378.1.g00060.1.sm.mk Zpz_sc00748.1.g00070.1.es.mkhc Zpz_sc03750.1.g00040.1.am.mk Zpz_sc01511.1.g00080.1.sm.mk Zpz_sc05192.1.g00020.1.am.mk Zpz_sc05088.1.g00020.1.am.mk Zpz_sc00512.1.g00210.1.am.mk Zpz_sc00471.1.g00370.1.sm.mkhc Zpz_sc05602.1.g00010.1.sm.mkhc Zpz_sc03628.1.g00070.1.am.mk Zpz_sc01257.1.g00130.1.sm.mk Zpz_sc00049.1.g00090.1.am.mk Zpz_sc01860.1.g00140.1.am.mk Zpz_sc00109.1.g00230.1.sm.mkhc Zpz_sc04434.1.g00020.1.am.mk Zpz_sc00744.1.g00150.1.am.mk Zpz_sc00336.1.g00070.1.sm.mkhc Zpz_sc00539.1.g00100.1.am.mk Zpz_sc00235.1.g00400.1.sm.mk Zpz_sc00528.1.g00190.1.sm.mk
Zpz_sc02364.1.g00020.1.sm.mk Zpz_sc00228.1.g00290.1.am.mk Zpz_sc00192.1.g00220.1.am.mk Zpz_sc00443.1.g00220.1.sm.mk Zpz_sc02067.1.g00080.1.sm.mkhc Zpz_sc02206.1.g00100.1.am.mkhc Zpz_sc02349.1.g00090.1.sm.mk Zpz_sc00558.1.g00140.1.am.mk Zpz_sc00286.1.g00240.1.sm.mkhc Zpz_sc00097.1.g00120.1.sm.mkhc Zpz_sc00522.1.g00080.1.am.mk Zpz_sc00412.1.g00220.1.am.mk Zpz_sc00484.1.g00010.1.am.mk Zpz_sc04850.1.g00040.1.sm.mkhc Zpz_sc01894.1.g00120.1.am.mk Zpz_sc00375.1.g00030.1.am.mk Zpz_sc01330.1.g00180.1.am.mk Zpz_sc02114.1.g00090.1.am.mkhc Zpz_sc00280.1.g00110.1.am.mk Zpz_sc01796.1.g00100.1.sm.mkhc Zpz_sc00521.1.g00380.1.sm.mkhc Zpz_sc01417.1.g00130.1.am.mkhc Zpz_sc00556.1.g00190.1.sm.mkhc Zpz_sc01045.1.g00310.1.sm.mkhc Zpz_sc00357.1.g00350.1.sm.mkhc
Zpz_sc00866.1.g00160.1.am.mk Zpz_sc05487.1.g00020.1.am.mk Zpz_sc02780.1.g00010.1.sm.mk Zpz_sc00645.1.g00170.1.am.mk Zpz_sc01562.1.g00020.1.am.mk Zpz_sc02894.1.g00040.1.sm.mkhc Zpz_sc00902.1.g00030.1.sm.mk Zpz_sc00026.1.g00970.1.sm.mkhc Zpz_sc02078.1.g00050.1.sm.mk Zpz_sc04388.1.g00030.1.sm.mk Zpz_sc02572.1.g00060.1.sm.mkhc Zpz_sc01322.1.g00090.1.sm.mkhc Zpz_sc00632.1.g00180.1.am.mk Zpz_sc01697.1.g00070.1.am.mkhc Zpz_sc05487.1.g00010.1.am.mk Zpz_sc01047.1.g00130.1.sm.mkhc Zpz_sc01397.1.g00200.1.sm.mkhc Zpz_sc01576.1.g00190.1.am.mk Zpz_sc00539.1.g00090.1.sm.mkhc Zpz_sc01314.1.g00080.1.sm.mk Zpz_sc02344.1.g00040.1.sm.mkhc Zpz_sc00007.1.g00840.1.sm.mk Zpz_sc01187.1.g00070.1.am.mkhc Zpz_sc01373.1.g00030.1.sm.mk Zpz_sc00015.1.g00430.1.am.mkhc
Zpz_sc00952.1.g00030.1.sm.mkhc Zpz_sc02414.1.g00150.1.sm.mkhc Zpz_sc00014.1.g00170.1.sm.mk Zpz_sc01419.1.g00130.1.sm.mkhc Zpz_sc00857.1.g00170.1.am.mk Zpz_sc01390.1.g00040.1.sm.mk Zpz_sc00767.1.g00060.1.am.mk Zpz_sc00238.1.g00290.1.sm.mkhc Zpz_sc00001.1.g03050.1.am.mk Zpz_sc00187.1.g00120.1.sm.mk Zpz_sc00703.1.g00290.1.es.mkhc Zpz_sc04041.1.g00050.1.am.mk Zpz_sc01648.1.g00050.1.sm.mk Zpz_sc02891.1.g00110.1.sm.mkhc Zpz_sc00041.1.g00160.1.sm.mkhc Zpz_sc02779.1.g00100.1.sm.mk Zpz_sc00411.1.g00190.1.am.mk Zpz_sc01978.1.g00050.1.sm.mk Zpz_sc00543.1.g00140.1.am.mk Zpz_sc00654.1.g00150.1.am.mk Zpz_sc00015.1.g00100.1.am.mkhc Zpz_sc00031.1.g00930.1.am.mk Zpz_sc01064.1.g00190.1.am.mk Zpz_sc01230.1.g00110.1.es.mkhc Zpz_sc00051.1.g00030.1.am.mkhc
Zpz_sc03054.1.g00050.1.am.mk Zpz_sc01537.1.g00030.1.sm.mkhc Zpz_sc01314.1.g00200.1.sm.mk Zpz_sc00169.1.g00060.1.sm.mk Zpz_sc00978.1.g00040.1.sm.mkhc Zpz_sc01642.1.g00130.1.sm.mk Zpz_sc00027.1.g00350.1.sm.mkhc Zpz_sc00030.1.g00090.1.sm.mk Zpz_sc00197.1.g00300.1.sm.mkhc Zpz_sc00314.1.g00120.1.am.mk Zpz_sc04068.1.g00030.1.sm.mk Zpz_sc02113.1.g00010.1.sm.mk Zpz_sc01383.1.g00100.1.sm.mk Zpz_sc00835.1.g00190.1.sm.mkhc Zpz_sc00565.1.g00140.1.am.mkhc Zpz_sc00031.1.g00050.1.sm.mk Zpz_sc03119.1.g00040.1.sm.mk Zpz_sc00850.1.g00140.1.am.mk Zpz_sc03284.1.g00010.1.sm.mk Zpz_sc00781.1.g00010.1.am.mk Zpz_sc00608.1.g00170.1.am.mk Zpz_sc00043.1.g00240.1.am.mk Zpz_sc01181.1.g00090.1.sm.mk Zpz_sc00699.1.g00370.1.sm.mk Zpz_sc02788.1.g00020.1.sm.mk
Zpz_sc00292.1.g00340.1.sm.mkhc Zpz_sc01364.1.g00100.1.am.mk Zpz_sc01912.1.g00060.1.sm.mkhc Zpz_sc02634.1.g00050.1.am.mk Zpz_sc02941.1.g00050.1.sm.mk Zpz_sc01086.1.g00040.1.sm.mkhc Zpz_sc00526.1.g00060.1.sm.mkhc Zpz_sc00036.1.g00080.1.am.mk Zpz_sc00288.1.g00140.1.am.mk Zpz_sc00181.1.g00140.1.am.mk Zpz_sc04634.1.g00040.1.am.mk Zpz_sc00246.1.g00440.1.am.mkhc Zpz_sc02244.1.g00080.1.sm.mk Zpz_sc02141.1.g00080.1.sm.mkhc Zpz_sc02998.1.g00030.1.am.mk Zpz_sc02240.1.g00060.1.am.mkhc Zpz_sc02210.1.g00090.1.sm.mkhc Zpz_sc01032.1.g00030.1.am.mkhc Zpz_sc02778.1.g00060.1.am.mk Zpz_sc00587.1.g00040.1.sm.mk Zpz_sc00137.1.g00370.1.am.mk Zpz_sc00304.1.g00360.1.am.mk Zpz_sc02278.1.g00050.1.sm.mk Zpz_sc00222.1.g00050.1.sm.mkhc Zpz_sc01872.1.g00120.1.am.mkhc
Zpz_sc00117.1.g00640.1.sm.mkhc Zpz_sc01699.1.g00180.1.am.mk Zpz_sc01287.1.g00130.1.sm.mkhc Zpz_sc00661.1.g00290.1.am.mk Zpz_sc04197.1.g00020.1.sm.mkhc Zpz_sc00175.1.g00590.1.am.mk Zpz_sc00918.1.g00090.1.am.mk Zpz_sc01546.1.g00050.1.sm.mk Zpz_sc01354.1.g00080.1.sm.mkhc Zpz_sc01746.1.g00060.1.am.mk Zpz_sc00008.1.g00810.1.am.mkhc Zpz_sc00119.1.g00540.1.sm.mk Zpz_sc00336.1.g00260.1.sm.mk Zpz_sc01072.1.g00270.1.am.mk Zpz_sc00940.1.g00100.1.sm.mkhc Zpz_sc00517.1.g00260.1.sm.mkhc Zpz_sc00901.1.g00050.1.sm.mkhc Zpz_sc02873.1.g00010.1.am.mk Zpz_sc01454.1.g00190.1.sm.mk Zpz_sc00004.1.g00700.1.sm.mkhc Zpz_sc03583.1.g00010.1.am.mk Zpz_sc00014.1.g00290.1.am.mk Zpz_sc01011.1.g00100.1.sm.mk Zpz_sc01055.1.g00130.1.sm.mk Zpz_sc00939.1.g00010.1.am.mk
Zpz_sc00055.1.g00090.1.am.mk Zpz_sc02812.1.g00070.1.sm.mkhc Zpz_sc04902.1.g00010.1.am.mk Zpz_sc01719.1.g00040.1.sm.mkhc Zpz_sc01719.1.g00090.1.sm.mkhc Zpz_sc01003.1.g00290.1.sm.mkhc Zpz_sc04541.1.g00010.1.am.mk Zpz_sc03728.1.g00040.1.am.mk Zpz_sc03995.1.g00050.1.sm.mk Zpz_sc00845.1.g00140.1.sm.mk Zpz_sc00490.1.g00140.1.am.mk Zpz_sc01168.1.g00190.1.sm.mk Zpz_sc00086.1.g00280.1.sm.mk Zpz_sc06411.1.g00010.1.sm.mkhc Zpz_sc06152.1.g00010.1.sm.mk Zpz_sc02022.1.g00040.1.am.mk Zpz_sc02366.1.g00050.1.sm.mk Zpz_sc00279.1.g00590.1.sm.mk Zpz_sc00094.1.g00250.1.sm.mk Zpz_sc00260.1.g00150.1.sm.mk Zpz_sc01467.1.g00100.1.sm.mk Zpz_sc01600.1.g00060.1.sm.mk Zpz_sc01612.1.g00080.1.am.mk Zpz_sc00132.1.g00380.1.es.mkhc Zpz_sc00168.1.g00450.1.am.mk
Zpz_sc00897.1.g00050.1.sm.mkhc Zpz_sc00518.1.g00080.1.sm.mkhc Zpz_sc01809.1.g00120.1.sm.mkhc Zpz_sc00567.1.g00140.1.sm.mkhc Zpz_sc03023.1.g00030.1.am.mk Zpz_sc00366.1.g00230.1.am.mk Zpz_sc03585.1.g00080.1.es.mkhc Zpz_sc00652.1.g00320.1.am.mkhc Zpz_sc00119.1.g00330.1.am.mk Zpz_sc00622.1.g00140.1.sm.mk Zpz_sc00363.1.g00060.1.sm.mkhc Zpz_sc00029.1.g00870.1.am.mk Zpz_sc00134.1.g00310.1.sm.mkhc Zpz_sc00900.1.g00030.1.sm.mk Zpz_sc02826.1.g00070.1.sm.mk Zpz_sc00013.1.g00150.1.sm.mk Zpz_sc03852.1.g00050.1.am.mk Zpz_sc01526.1.g00010.1.am.mk Zpz_sc01394.1.g00100.1.am.mk Zpz_sc00181.1.g00390.1.sm.mkhc Zpz_sc00298.1.g00360.1.sm.mk Zpz_sc05895.1.g00020.1.am.mk Zpz_sc00005.1.g00270.1.sm.mk Zpz_sc02446.1.g00030.1.sm.mk Zpz_sc01492.1.g00060.1.am.mk
Zpz_sc00294.1.g00340.1.am.mk Zpz_sc00161.1.g00240.1.am.mkhc Zpz_sc00135.1.g00210.1.am.mk Zpz_sc00006.1.g00350.1.am.mk Zpz_sc00826.1.g00070.1.am.mk Zpz_sc02024.1.g00030.1.am.mk Zpz_sc02442.1.g00110.1.sm.mkhc Zpz_sc01197.1.g00080.1.sm.mkhc Zpz_sc00733.1.g00220.1.am.mk Zpz_sc01871.1.g00160.1.sm.mkhc Zpz_sc03710.1.g00030.1.sm.mkhc Zpz_sc00547.1.g00020.1.am.mk Zpz_sc00020.1.g00740.1.sm.mk Zpz_sc00952.1.g00090.1.am.mk Zpz_sc01254.1.g00200.1.sm.mkhc Zpz_sc04080.1.g00010.1.am.mk Zpz_sc01698.1.g00090.1.sm.mk Zpz_sc01904.1.g00020.1.am.mkhc Zpz_sc00659.1.g00350.1.am.mk Zpz_sc03258.1.g00050.1.sm.mkhc Zpz_sc00720.1.g00020.1.am.mkhc Zpz_sc02077.1.g00130.1.sm.mkhc Zpz_sc01394.1.g00060.1.sm.mk Zpz_sc00046.1.g00900.1.sm.mkhc Zpz_sc01187.1.g00020.1.sm.mk
Zpz_sc00161.1.g00070.1.sm.mk Zpz_sc03640.1.g00040.1.sm.mk Zpz_sc03010.1.g00040.1.sm.mkhc Zpz_sc00954.1.g00040.1.am.mk Zpz_sc00893.1.g00150.1.am.mk Zpz_sc00007.1.g00930.1.sm.mk Zpz_sc02327.1.g00030.1.am.mk Zpz_sc00378.1.g00060.1.sm.mkhc Zpz_sc02300.1.g00080.1.sm.mkhc Zpz_sc01203.1.g00100.1.sm.mkhc Zpz_sc00097.1.g00790.1.am.mk Zpz_sc01397.1.g00150.1.am.mk Zpz_sc05260.1.g00010.1.am.mk Zpz_sc06383.1.g00020.1.am.mk Zpz_sc01097.1.g00020.1.am.mk Zpz_sc00001.1.g01550.1.am.mk Zpz_sc01630.1.g00090.1.sm.mkhc Zpz_sc00834.1.g00060.1.am.mkhc Zpz_sc00227.1.g00520.1.sm.mkhc Zpz_sc01160.1.g00160.1.am.mk Zpz_sc00250.1.g00120.1.am.mk Zpz_sc00345.1.g00110.1.am.mk Zpz_sc02155.1.g00160.1.sm.mk Zpz_sc03394.1.g00050.1.sm.mk Zpz_sc02312.1.g00040.1.sm.mkhc
Zpz_sc01657.1.g00070.1.sm.mk Zpz_sc03494.1.g00020.1.sm.mk Zpz_sc01852.1.g00060.1.sm.mk Zpz_sc00081.1.g00090.1.sm.mk Zpz_sc00148.1.g00190.1.sm.mkhc Zpz_sc00237.1.g00430.1.am.mk Zpz_sc02896.1.g00010.1.am.mk Zpz_sc00057.1.g00400.1.am.mk Zpz_sc02521.1.g00030.1.am.mk Zpz_sc06446.1.g00020.1.am.mk Zpz_sc01547.1.g00120.1.sm.mkhc Zpz_sc02908.1.g00020.1.sm.mkhc Zpz_sc00095.1.g00270.1.am.mkhc Zpz_sc00002.1.g00960.1.sm.mk Zpz_sc01129.1.g00140.1.am.mk Zpz_sc01716.1.g00180.1.sm.mkhc Zpz_sc01653.1.g00180.1.sm.mk Zpz_sc00164.1.g00240.1.am.mkhc Zpz_sc00027.1.g00040.1.am.mk Zpz_sc01746.1.g00100.1.am.mk Zpz_sc00398.1.g00350.1.sm.mkhc Zpz_sc03582.1.g00030.1.am.mk Zpz_sc02440.1.g00010.1.sm.mk Zpz_sc00378.1.g00050.1.sm.mk Zpz_sc00069.1.g00040.1.am.mkhc
Zpz_sc02611.1.g00010.1.am.mk Zpz_sc01801.1.g00110.1.sm.mkhc Zpz_sc01083.1.g00150.1.am.mk Zpz_sc01369.1.g00030.1.am.mk Zpz_sc04737.1.g00070.1.am.mk Zpz_sc00487.1.g00030.1.am.mk Zpz_sc00018.1.g00450.1.sm.mk Zpz_sc00998.1.g00230.1.am.mk Zpz_sc00341.1.g00040.1.am.mk Zpz_sc00097.1.g00400.1.sm.mkhc Zpz_sc01496.1.g00070.1.sm.mk Zpz_sc00190.1.g00280.1.sm.mkhc Zpz_sc01771.1.g00110.1.sm.mkhc Zpz_sc01212.1.g00170.1.sm.mkhc Zpz_sc04755.1.g00030.1.sm.mk Zpz_sc00013.1.g00520.1.am.mk Zpz_sc00090.1.g00820.1.am.mk Zpz_sc00442.1.g00070.1.am.mk Zpz_sc00376.1.g00140.1.sm.mkhc Zpz_sc03475.1.g00040.1.sm.mkhc Zpz_sc02168.1.g00120.1.am.mk Zpz_sc00878.1.g00280.1.es.mkhc Zpz_sc03202.1.g00080.1.sm.mk Zpz_sc01617.1.g00090.1.sm.mk Zpz_sc00185.1.g00020.1.am.mk
Zpz_sc00146.1.g00690.1.am.mk Zpz_sc01260.1.g00010.1.am.mk Zpz_sc05302.1.g00030.1.am.mk Zpz_sc01144.1.g00070.1.es.mkhc Zpz_sc00168.1.g00200.1.sm.mkhc Zpz_sc04209.1.g00020.1.sm.mkhc Zpz_sc02929.1.g00010.1.sm.mkhc Zpz_sc00108.1.g00170.1.sm.mkhc Zpz_sc00564.1.g00050.1.am.mk Zpz_sc02118.1.g00100.1.sm.mkhc Zpz_sc02741.1.g00040.1.sm.mkhc Zpz_sc03161.1.g00070.1.sm.mk Zpz_sc02200.1.g00010.1.am.mk Zpz_sc00792.1.g00010.1.am.mk Zpz_sc01446.1.g00050.1.am.mkhc Zpz_sc00444.1.g00240.1.sm.mk Zpz_sc00448.1.g00260.1.am.mk Zpz_sc03488.1.g00030.1.sm.mkhc Zpz_sc05061.1.g00010.1.am.mk Zpz_sc00064.1.g00260.1.am.mkhc Zpz_sc00437.1.g00110.1.sm.mkhc Zpz_sc00627.1.g00340.1.sm.mkhc Zpz_sc00911.1.g00040.1.am.mk Zpz_sc02913.1.g00040.1.sm.mk Zpz_sc00470.1.g00420.1.am.mk
Zpz_sc00006.1.g00430.1.am.mk Zpz_sc02359.1.g00030.1.sm.mk Zpz_sc02393.1.g00090.1.am.mkhc Zpz_sc00027.1.g01110.1.sm.mkhc Zpz_sc00286.1.g00350.1.sm.mk Zpz_sc02454.1.g00080.1.sm.mkhc Zpz_sc01871.1.g00120.1.sm.mkhc Zpz_sc02013.1.g00100.1.sm.mkhc Zpz_sc01089.1.g00020.1.am.mk Zpz_sc00004.1.g00970.1.sm.mk Zpz_sc00804.1.g00230.1.sm.mkhc Zpz_sc02839.1.g00070.1.sm.mk Zpz_sc03211.1.g00030.1.am.mk Zpz_sc00190.1.g00260.1.sm.mkhc Zpz_sc01497.1.g00020.1.es.mkhc Zpz_sc01357.1.g00020.1.am.mkhc Zpz_sc00475.1.g00250.1.am.mk Zpz_sc02970.1.g00020.1.sm.mkhc Zpz_sc00521.1.g00410.1.sm.mkhc Zpz_sc00867.1.g00220.1.sm.mk Zpz_sc00897.1.g00120.1.sm.mk Zpz_sc01384.1.g00080.1.sm.mkhc Zpz_sc08529.1.g00010.1.am.mk Zpz_sc02007.1.g00040.1.sm.mkhc Zpz_sc00031.1.g01170.1.am.mk
Zpz_sc00165.1.g00140.1.am.mk Zpz_sc00080.1.g00260.1.am.mk Zpz_sc00540.1.g00110.1.sm.mk Zpz_sc01095.1.g00180.1.am.mk Zpz_sc00680.1.g00040.1.am.mk Zpz_sc02686.1.g00020.1.am.mkhc Zpz_sc05899.1.g00010.1.am.mk Zpz_sc00174.1.g00010.1.sm.mk Zpz_sc00502.1.g00090.1.am.mk Zpz_sc02351.1.g00020.1.am.mk Zpz_sc00083.1.g00400.1.am.mk Zpz_sc00060.1.g00040.1.sm.mkhc Zpz_sc00121.1.g00260.1.sm.mk Zpz_sc00115.1.g00240.1.sm.mkhc Zpz_sc00227.1.g00270.1.am.mk Zpz_sc00814.1.g00130.1.sm.mkhc Zpz_sc00050.1.g00560.1.am.mk Zpz_sc00894.1.g00030.1.am.mk Zpz_sc02676.1.g00130.1.sm.mkhc Zpz_sc00379.1.g00030.1.am.mk Zpz_sc00644.1.g00200.1.am.mkhc Zpz_sc00405.1.g00130.1.am.mkhc Zpz_sc01336.1.g00090.1.am.mk Zpz_sc05119.1.g00020.1.am.mk Zpz_sc03071.1.g00060.1.am.mk
Zpz_sc00532.1.g00280.1.sm.mkhc Zpz_sc00484.1.g00100.1.sm.mkhc Zpz_sc00035.1.g00260.1.sm.mk Zpz_sc02198.1.g00040.1.sm.mk Zpz_sc01163.1.g00210.1.am.mk Zpz_sc00857.1.g00010.1.am.mk Zpz_sc00633.1.g00380.1.sm.mkhc Zpz_sc00045.1.g00750.1.am.mk Zpz_sc01408.1.g00090.1.am.mk Zpz_sc00429.1.g00150.1.sm.mkhc Zpz_sc00020.1.g00030.1.am.mk Zpz_sc00003.1.g00790.1.am.mk Zpz_sc01138.1.g00100.1.sm.mk Zpz_sc01880.1.g00080.1.sm.mk Zpz_sc00947.1.g00200.1.sm.mk Zpz_sc00341.1.g00130.1.sm.mkhc Zpz_sc00719.1.g00030.1.sm.mk Zpz_sc03519.1.g00020.1.am.mk Zpz_sc01413.1.g00150.1.sm.mkhc Zpz_sc00007.1.g00120.1.am.mk Zpz_sc03808.1.g00050.1.sm.mkhc Zpz_sc01579.1.g00200.1.am.mk Zpz_sc06162.1.g00030.1.sm.mk Zpz_sc01685.1.g00090.1.sm.mk Zpz_sc00219.1.g00280.1.am.mk
Zpz_sc00523.1.g00180.1.sm.mk Zpz_sc00865.1.g00270.1.sm.mk Zpz_sc00153.1.g00080.1.sm.mkhc Zpz_sc00573.1.g00100.1.sm.mk Zpz_sc03346.1.g00030.1.am.mk Zpz_sc02118.1.g00040.1.sm.mkhc Zpz_sc01026.1.g00070.1.sm.mkhc Zpz_sc00385.1.g00320.1.am.mk Zpz_sc01803.1.g00160.1.sm.mkhc Zpz_sc04062.1.g00020.1.sm.mkhc Zpz_sc03443.1.g00040.1.am.mk Zpz_sc00004.1.g01480.1.sm.mkhc Zpz_sc00730.1.g00140.1.sm.mkhc Zpz_sc01394.1.g00190.1.am.mk Zpz_sc01381.1.g00230.1.am.mk Zpz_sc01050.1.g00020.1.sm.mk Zpz_sc04603.1.g00010.1.am.mk Zpz_sc02446.1.g00080.1.sm.mkhc Zpz_sc00197.1.g00130.1.sm.mkhc Zpz_sc00607.1.g00240.1.am.mkhc Zpz_sc00013.1.g00590.1.sm.mkhc Zpz_sc01429.1.g00180.1.am.mkhc Zpz_sc00158.1.g00220.1.sm.mkhc Zpz_sc00251.1.g00230.1.am.mk Zpz_sc00712.1.g00060.1.am.mk
Zpz_sc01081.1.g00140.1.am.mkhc Zpz_sc03059.1.g00060.1.am.mk Zpz_sc00080.1.g00120.1.am.mk Zpz_sc02488.1.g00070.1.am.mk Zpz_sc00418.1.g00020.1.am.mk Zpz_sc02777.1.g00040.1.sm.mkhc Zpz_sc03883.1.g00030.1.am.mk Zpz_sc05528.1.g00020.1.am.mk Zpz_sc00361.1.g00070.1.sm.mkhc Zpz_sc00109.1.g00150.1.sm.mk Zpz_sc01160.1.g00230.1.sm.mkhc Zpz_sc00322.1.g00610.1.sm.mk Zpz_sc01431.1.g00180.1.am.mk Zpz_sc01694.1.g00050.1.sm.mkhc Zpz_sc00851.1.g00020.1.am.mk Zpz_sc00565.1.g00290.1.sm.mk Zpz_sc05418.1.g00020.1.am.mk Zpz_sc00011.1.g00810.1.es.mkhc Zpz_sc00013.1.g00980.1.am.mk Zpz_sc01732.1.g00070.1.am.mk Zpz_sc01966.1.g00050.1.am.mk Zpz_sc01211.1.g00080.1.sm.mkhc Zpz_sc00420.1.g00050.1.am.mk Zpz_sc00518.1.g00250.1.am.mk Zpz_sc02690.1.g00090.1.am.mk
Zpz_sc00288.1.g00230.1.am.mk Zpz_sc00482.1.g00090.1.sm.mk Zpz_sc03010.1.g00050.1.am.mkhc Zpz_sc00524.1.g00040.1.sm.mkhc Zpz_sc03509.1.g00040.1.am.mk Zpz_sc00460.1.g00210.1.sm.mkhc Zpz_sc04904.1.g00030.1.am.mk Zpz_sc00499.1.g00250.1.am.mkhc Zpz_sc00533.1.g00240.1.sm.mkhc Zpz_sc02768.1.g00040.1.am.mkhc Zpz_sc00707.1.g00100.1.am.mk Zpz_sc00334.1.g00010.1.am.mk Zpz_sc00029.1.g00230.1.sm.mkhc Zpz_sc00697.1.g00290.1.sm.mkhc Zpz_sc00839.1.g00130.1.sm.mkhc Zpz_sc01001.1.g00060.1.sm.mk Zpz_sc00188.1.g00330.1.sm.mkhc Zpz_sc00768.1.g00010.1.am.mk Zpz_sc00525.1.g00100.1.sm.mkhc Zpz_sc01027.1.g00230.1.sm.mkhc Zpz_sc05745.1.g00020.1.am.mk Zpz_sc03765.1.g00030.1.am.mk Zpz_sc00944.1.g00140.1.am.mkhc Zpz_sc00480.1.g00150.1.am.mk Zpz_sc01511.1.g00030.1.am.mk
Zpz_sc01374.1.g00030.1.sm.mkhc Zpz_sc02937.1.g00050.1.sm.mk Zpz_sc03260.1.g00030.1.am.mkhc Zpz_sc02816.1.g00040.1.sm.mkhc Zpz_sc01796.1.g00020.1.sm.mkhc Zpz_sc05488.1.g00020.1.am.mk Zpz_sc02869.1.g00030.1.am.mkhc Zpz_sc01928.1.g00120.1.sm.mkhc Zpz_sc02302.1.g00090.1.sm.mk Zpz_sc01395.1.g00060.1.sm.mk Zpz_sc00305.1.g00020.1.sm.mkhc Zpz_sc04634.1.g00010.1.am.mkhc Zpz_sc03184.1.g00020.1.am.mk Zpz_sc01739.1.g00040.1.sm.mkhc Zpz_sc02400.1.g00050.1.sm.mk Zpz_sc01122.1.g00110.1.sm.mkhc Zpz_sc00095.1.g00210.1.sm.mkhc Zpz_sc00886.1.g00120.1.sm.mkhc Zpz_sc01579.1.g00090.1.sm.mkhc Zpz_sc02331.1.g00060.1.sm.mk Zpz_sc00239.1.g00240.1.am.mk Zpz_sc00545.1.g00150.1.am.mkhc Zpz_sc00275.1.g00390.1.am.mk Zpz_sc00843.1.g00270.1.am.mkhc Zpz_sc00007.1.g00390.1.am.mk
Zpz_sc00210.1.g00420.1.sm.mk Zpz_sc09337.1.g00010.1.am.mk Zpz_sc00608.1.g00150.1.sm.mk Zpz_sc04860.1.g00020.1.sm.mkhc Zpz_sc00011.1.g00280.1.am.mk Zpz_sc00238.1.g00570.1.sm.mk Zpz_sc02052.1.g00010.1.am.mk Zpz_sc01826.1.g00050.1.sm.mkhc Zpz_sc01101.1.g00200.1.sm.mk Zpz_sc02465.1.g00110.1.sm.mk Zpz_sc00687.1.g00350.1.sm.mkhc Zpz_sc00180.1.g00060.1.sm.mkhc Zpz_sc00560.1.g00170.1.am.mk Zpz_sc00559.1.g00300.1.am.mk Zpz_sc01947.1.g00060.1.sm.mkhc Zpz_sc01617.1.g00040.1.am.mk Zpz_sc00036.1.g00750.1.sm.mkhc Zpz_sc01440.1.g00140.1.sm.mkhc Zpz_sc00368.1.g00020.1.sm.mkhc Zpz_sc00332.1.g00060.1.am.mk Zpz_sc00134.1.g00130.1.am.mkhc Zpz_sc00255.1.g00130.1.am.mk Zpz_sc02392.1.g00020.1.sm.mk Zpz_sc03914.1.g00010.1.am.mk Zpz_sc00127.1.g00080.1.sm.mk
Zpz_sc02066.1.g00070.1.sm.mkhc Zpz_sc01707.1.g00080.1.am.mk Zpz_sc01717.1.g00110.1.am.mk Zpz_sc00547.1.g00260.1.am.mk Zpz_sc01535.1.g00080.1.sm.mkhc Zpz_sc01229.1.g00160.1.sm.mk Zpz_sc00074.1.g00570.1.am.mkhc Zpz_sc00161.1.g00060.1.am.mk Zpz_sc00644.1.g00090.1.sm.mk Zpz_sc02022.1.g00010.1.am.mk Zpz_sc00187.1.g00470.1.am.mkhc Zpz_sc00564.1.g00170.1.es.mkhc Zpz_sc02904.1.g00040.1.am.mk Zpz_sc00002.1.g01380.1.am.mk Zpz_sc00370.1.g00250.1.am.mk Zpz_sc00227.1.g00450.1.am.mk Zpz_sc04151.1.g00020.1.sm.mk Zpz_sc00528.1.g00210.1.sm.mk Zpz_sc01331.1.g00180.1.sm.mkhc Zpz_sc03724.1.g00020.1.am.mk Zpz_sc00170.1.g00020.1.sm.mk Zpz_sc02237.1.g00040.1.sm.mkhc Zpz_sc03209.1.g00030.1.am.mk Zpz_sc00578.1.g00220.1.am.mk Zpz_sc00073.1.g00190.1.am.mk
Zpz_sc03771.1.g00030.1.am.mkhc Zpz_sc01161.1.g00100.1.sm.mk Zpz_sc03097.1.g00030.1.am.mk Zpz_sc00372.1.g00030.1.sm.mkhc Zpz_sc00955.1.g00240.1.sm.mk Zpz_sc01708.1.g00040.1.am.mk Zpz_sc00374.1.g00020.1.sm.mkhc Zpz_sc01427.1.g00150.1.sm.mkhc Zpz_sc03480.1.g00060.1.sm.mkhc Zpz_sc00089.1.g00140.1.am.mk Zpz_sc00420.1.g00230.1.sm.mk Zpz_sc00780.1.g00060.1.sm.mk Zpz_sc03275.1.g00020.1.sm.mk Zpz_sc00281.1.g00570.1.sm.mkhc Zpz_sc00578.1.g00020.1.sm.mk Zpz_sc00289.1.g00080.1.sm.mkhc Zpz_sc00880.1.g00050.1.sm.mkhc Zpz_sc00024.1.g00440.1.sm.mkhc Zpz_sc01094.1.g00090.1.am.mk Zpz_sc00537.1.g00100.1.am.mk Zpz_sc00187.1.g00370.1.es.mkhc Zpz_sc00007.1.g01110.1.am.mk Zpz_sc03019.1.g00010.1.am.mk Zpz_sc00088.1.g00570.1.sm.mkhc Zpz_sc01720.1.g00130.1.sm.mkhc
Zpz_sc00556.1.g00040.1.sm.mkhc Zpz_sc03270.1.g00030.1.sm.mk Zpz_sc00058.1.g00720.1.am.mk Zpz_sc02837.1.g00070.1.sm.mkhc Zpz_sc00016.1.g00870.1.sm.mkhc Zpz_sc01190.1.g00210.1.am.mk Zpz_sc00159.1.g00070.1.am.mk Zpz_sc00007.1.g01820.1.am.mk Zpz_sc02924.1.g00010.1.sm.mkhc Zpz_sc01717.1.g00060.1.am.mk Zpz_sc04138.1.g00030.1.sm.mk Zpz_sc02243.1.g00120.1.am.mk Zpz_sc00387.1.g00220.1.am.mk Zpz_sc00416.1.g00120.1.am.mk Zpz_sc00084.1.g00230.1.sm.mkhc Zpz_sc01296.1.g00170.1.sm.mk Zpz_sc00027.1.g00810.1.sm.mk Zpz_sc01710.1.g00050.1.sm.mk Zpz_sc00157.1.g00280.1.sm.mkhc Zpz_sc00090.1.g00200.1.am.mk Zpz_sc03887.1.g00010.1.am.mk Zpz_sc00434.1.g00210.1.am.mk Zpz_sc00619.1.g00080.1.am.mk Zpz_sc01483.1.g00200.1.sm.mkhc Zpz_sc00526.1.g00300.1.am.mk
